MapMan bin: Coenzyme metabolism > NAD/NADP biosynthesis > de-novo pathway > quinolinate phosphoribosyl transferase
Species: Avicennia marina
Database: MapMan bin assignment (PLAZA 5.0)
Identifier: 7.9.1.3
Parent bin: Coenzyme metabolism > NAD/NADP biosynthesis > de-novo pathway

Genes assigned to this bin (1):
- MSTRG.895
